# Porphyrin metabolism - Enterococcus montenegrensis
KEGG pathway ems00860
Organism: Enterococcus montenegrensis (Prokaryotes > Bacteria > Bacilli > Enterococcus)
Genes are placed on KEGG's reference pathway by orthology. The organism may not use every step.
Only part of this genome's gene assignments is listed here.
Class: Metabolism > Metabolism of cofactors and vitamins

## Reactions
Uroporphyrinogen III => Precorrin 2. 2 S-Adenosyl-L-methionine + Uroporphyrinogen III <=> 2 S-Adenosyl-L-homocysteine + Precorrin 2 (R03194, EC 2.1.1.107). Catalysed by uroporphyrinogen III methyltransferase / synthase: cobA (P3T75_10810).
Precorrin 2 => Sirohydrochlorin. Precorrin 2 + NAD+ <=> Sirohydrochlorin + NADH + H+ (R03947, EC 1.3.1.76). Catalysed by precorrin-2 dehydrogenase: P3T75_10440.
Porphobilinogen => Hydroxymethylbilane. 4 Porphobilinogen + H2O <=> Hydroxymethylbilane + 4 Ammonia (R00084, EC 2.5.1.61). Catalysed by hydroxymethylbilane synthase: hemC (P3T75_10805).
Hydroxymethylbilane => Uroporphyrinogen III. Hydroxymethylbilane <=> Uroporphyrinogen III + H2O (R03165, EC 4.2.1.75). Catalysed by uroporphyrinogen-III synthase: P3T75_10425; uroporphyrinogen III methyltransferase / synthase: cobA.
Coproporphyrinogen III => Protoporphyrinogen IX. Coproporphyrinogen III + 2 S-Adenosyl-L-methionine <=> Protoporphyrinogen IX + 2 CO2 + 2 L-Methionine + 2 5'-Deoxyadenosine (R06895, EC 1.3.98.3). Catalysed by oxygen-independent coproporphyrinogen III oxidase: hemW (P3T75_06305).
Protoporphyrinogen IX => Protoporphyrin. Protoporphyrinogen IX + 3 Quinone <=> Protoporphyrin + 3 Hydroquinone (R09489, EC 1.3.5.3). Catalysed by menaquinone-dependent protoporphyrinogen oxidase: P3T75_10485.
